L-glutamate biosynthesis via GLT pathway in Powellomyces hirtus

Class: Amino-acid biosynthesis. Proteins placed by automatic annotation (unreviewed entries).

Sub-pathway: L-glutamate from 2-oxoglutarate and L-glutamine (NADP(+) route)
Step 1 of 1: glutamate synthase (NADPH) (EC 1.4.1.13); glutamate synthase (NADH) (EC 1.4.1.14). Genes: GLT1 (PhCBS80983_g02473, A0A507E5W3)
  2 L-glutamate + NADP(+) = L-glutamine + 2-oxoglutarate + NADPH + H(+) [RHEA:15501]
  2 L-glutamate + NAD(+) = L-glutamine + 2-oxoglutarate + NADH + H(+) [RHEA:13753]
